EMBL GEMs Acinetobacter gerneri DSM 14967 CIP 107464: Nucleotide Salvage Pathway
Organism: Acinetobacter gerneri DSM 14967 CIP 107464
93 reactions and 51 genes.
The model file names no subsystems; reactions are grouped by the subsystem or pathway that their identifiers have in BiGG, VMH, KEGG or MetaCyc, so a group may be only a fragment of its pathway.

- 2',3'-Cyclic UMP + H2O => 3'-UMP + H+ in the periplasm. 2',3'-cyclic-nucleotide phosphodiesterase (UMP) (periplasm) (EC 3.1.4.16), encoded by F960_RS03980.
- 3'-UMP + H2O => Phosphate + Uridine in the periplasm. 3'-nucleotidase (UMP) (periplasm) (EC 3.1.3.6), encoded by F960_RS03980.
- 2',3'-Cyclic CMP + H2O => 3'-cmp + H+ in the periplasm. 2',3'-cyclic-nucleotide phosphodiesterase (CMP) (periplasm) (EC 3.1.4.16), encoded by F960_RS03980.
- 3'-cmp + H2O => Cytidine + Phosphate in the periplasm. 3'-nucleotidase (CMP) (periplasm) (EC 3.1.3.6), encoded by F960_RS03980.
- 2',3'-Cyclic AMP + H2O => 3'-AMP + H+ in the periplasm. 2',3'-cyclic-nucleotide phosphodiesterase (AMP) (periplasm) (EC 3.1.4.16), encoded by F960_RS03980.
- 3'-AMP + H2O => Adenosine + Phosphate in the periplasm. 3'-nucleotidase (AMP) (periplasm) (EC 3.1.3.6), encoded by F960_RS03980.
- 2',3'-Cyclic GMP + H2O => 3'-GMP + H+ in the periplasm. 2',3'-cyclic-nucleotide phosphodiesterase (GMP) (periplasm) (EC 3.1.4.16), encoded by F960_RS03980.
- 3'-GMP + H2O => Guanosine + Phosphate in the periplasm. 3'-nucleotidase (GMP) (periplasm) (EC 3.1.3.6), encoded by F960_RS03980.
- AMP + ATP <=> 2 ADP in the cytosol. Adenylate kinase (EC 2.7.4.3), encoded by adk.
- AMP + GTP <=> ADP + GDP in the cytosol. Adentylate kinase (GTP) (EC 2.7.4.4), encoded by adk.
- ATP => CAMP + Diphosphate in the cytosol. Adenylate cyclase (EC 4.6.1.1), encoded by F960_RS12790 or F960_RS17235.
- CAMP + H2O => AMP + H+ in the cytosol. 3',5'-cyclic-nucleotide phosphodiesterase (EC 3.1.4.53), encoded by cpdA.
- 2 ATP + H+ => P1,P4-Bis(5'-adenosyl) tetraphosphate + Diphosphate in the cytosol. Ap4A synthetase (EC 2.7.7), no gene assigned.
- P1,P4-Bis(5'-adenosyl) tetraphosphate + H2O => 2 ADP + 2 H+ in the cytosol. Ap4A hydrolase (EC 3.6.1.41), encoded by F960_RS03220.
- ATP + H+ + H2O => ITP + Ammonium in the cytosol. ATP amine hydrolysis (spontaneous) (EC 3.5.4.18), spontaneous (no gene).
- AMP + ITP <=> ADP + IDP in the cytosol. Adentylate kinase (ITP), encoded by adk.
- H2O + ITP => H+ + IDP + Phosphate in the cytosol. Nucleoside-triphosphatase (ITP) (EC 3.6.1.5), encoded by rsgA.
- H2O + ITP => H+ + IMP + Diphosphate in the cytosol. Nucleoside triphosphate pyrophosphorylase (itp) (EC 3.6.1.8), encoded by mazG or rdgB.
- H2O + IMP => Inosine + Phosphate in the cytosol. 5'-nucleotidase (IMP) (EC 3.1.3.5), encoded by surE.
- ATP + Inosine => ADP + H+ + IMP in the cytosol. Insosine kinase (EC 2.7.1.73), no gene assigned.
- Inosine + Phosphate <=> Hypoxanthine + Alpha-D-Ribose 1-phosphate in the cytosol. Purine-nucleoside phosphorylase (Inosine) (EC 2.4.2.15), no gene assigned.
- Hypoxanthine + 5-Phospho-alpha-D-ribose 1-diphosphate => IMP + Diphosphate in the cytosol. Hypoxanthine phosphoribosyltransferase (Hypoxanthine) (EC 2.4.2.8), encoded by hpt.
- Deoxyinosine + Phosphate <=> 2-Deoxy-D-ribose 1-phosphate + Hypoxanthine in the cytosol. Purine-nucleoside phosphorylase (Deoxyinosine) (EC 2.4.2.4), no gene assigned.
- Deoxyuridine + Phosphate <=> 2-Deoxy-D-ribose 1-phosphate + Uracil in the cytosol. Deoxyuridine phosphorylase (EC 2.4.2.4), no gene assigned.
- Deoxyadenosine + Phosphate <=> 2-Deoxy-D-ribose 1-phosphate + Adenine in the cytosol. Purine-nucleoside phosphorylase (Deoxyadenosine) (EC 2.4.2.1), no gene assigned.
- Deoxyguanosine + Phosphate <=> 2-Deoxy-D-ribose 1-phosphate + Guanine in the cytosol. Purine-nucleoside phosphorylase (Deoxyguanosine) (EC 2.4.2.4), no gene assigned.
- Guanine + H+ + H2O => Ammonium + Xanthine in the cytosol. Guanine deaminase (EC 3.5.4.3), encoded by F960_RS15325 or guaD.
- 5-Phospho-alpha-D-ribose 1-diphosphate + Xanthine => Diphosphate + Xanthosine 5'-phosphate in the cytosol. Xanthine phosphoribosyltransferase (EC 2.4.2.8), encoded by F960_RS17995.
- H2O + Xanthosine 5'-phosphate => Phosphate + Xanthosine in the cytosol. 5'-nucleotidase (XMP) (EC 3.1.3.5), encoded by F960_RS03980 or surE.
- Guanine + 5-Phospho-alpha-D-ribose 1-diphosphate => GMP + Diphosphate in the cytosol. Guanine phosphoribosyltransferase (EC 2.4.2.8), encoded by hpt or WP_035374088.1.
- ATP + GMP <=> ADP + GDP in the cytosol. Guanylate kinase (GMP:ATP) (EC 2.7.4.8), encoded by gmk.
- GMP + H2O => Guanosine + Phosphate in the cytosol. 5'-nucleotidase (GMP) (EC 3.1.3.5), encoded by F960_RS03980 or surE.
- Adenine + 5-Phospho-alpha-D-ribose 1-diphosphate => AMP + Diphosphate in the cytosol. Adenine phosphoribosyltransferase (EC 2.4.2.8), encoded by WP_035374088.1.
- 5,6-dihydrouracil + Nicotinamide adenine dinucleotide <=> H+ + Nicotinamide adenine dinucleotide - reduced + Uracil in the cytosol. Dihydrouracil dehydrogenase (NAD) (EC 1.3.1.1), no gene assigned.
- 5-Phospho-alpha-D-ribose 1-diphosphate + Uracil => Diphosphate + UMP in the cytosol. Uracil phosphoribosyltransferase (EC 2.4.2.9), encoded by upp.
- H2O + UMP => Phosphate + Uridine in the cytosol. 5'-nucleotidase (UMP) (EC 3.1.3.5), encoded by F960_RS02565 or F960_RS03980 or surE.
- ATP + UMP <=> ADP + UDP in the cytosol. UMP kinase (EC 2.7.4.4), encoded by cmk or pyrH.
- Cytosine + H+ + H2O => Ammonium + Uracil in the cytosol. Cytosine deaminase (EC 3.5.4.1), encoded by tadA.
- ATP + CMP <=> ADP + CDP in the cytosol. Cytidylate kinase (CMP) (EC 2.7.4.25), encoded by cmk.
- ATP + CDP <=> ADP + CTP in the cytosol. Nucleoside-diphosphate kinase (ATP:CDP) (EC 2.7.4.6), encoded by adk or ndk.
- CTP + H2O => CDP + H+ + Phosphate in the cytosol. Nucleoside-triphosphatase (CTP) (EC 3.6.1.5), encoded by rsgA.
- CDP + Reduced thioredoxin => DCDP + H2O + Oxidized thioredoxin in the cytosol. Ribonucleoside-diphosphate reductase (CDP) (EC 1.17.4.1), encoded by trxC or trxA or (F960_RS15225 and F960_RS15220).
- ATP + DCMP <=> ADP + DCDP in the cytosol. Cytidylate kinase (dCMP) (EC 2.7.4.25), encoded by cmk.
- ATP + DCDP <=> ADP + DCTP in the cytosol. Nucleoside-diphosphate kinase (ATP:dCDP) (EC 2.7.4.6), encoded by adk or ndk.
- DCTP + H+ + H2O => DUTP + Ammonium in the cytosol. DCTP deaminase (EC 3.5.4.13), encoded by dcd.
- DUTP + H2O => DUMP + H+ + Diphosphate in the cytosol. DUTP diphosphatase (EC 3.6.1.23), encoded by mazG or dut or F960_RS15480.
- DUMP + H2O => Deoxyuridine + Phosphate in the cytosol. 5'-nucleotidase (dUMP) (EC 3.1.3.89), encoded by F960_RS02565 or F960_RS03980 or surE.
- ATP + Deoxyuridine => ADP + DUMP + H+ in the cytosol. Deoxyuridine kinase (ATP:Deoxyuridine) (EC 2.7.1.21), no gene assigned.
- DUMP + 5,10-Methylenetetrahydrofolate => 7,8-Dihydrofolate + DTMP in the cytosol. Thymidylate synthase (EC 2.1.1.45), encoded by F960_RS01160 or F960_RS05215.
- ATP + DTMP <=> ADP + DTDP in the cytosol. DTMP kinase (EC 2.7.4.9), encoded by tmk.
- ATP + DTDP <=> ADP + DTTP in the cytosol. Nucleoside-diphosphate kinase (ATP:dTDP) (EC 2.7.4.6), encoded by adk or ndk.
- DTTP + H2O => DTMP + H+ + Diphosphate in the cytosol. Nucleoside triphosphate pyrophosphorylase (dttp) (EC 3.6.1.19), encoded by mazG or F960_RS15480.
- DTMP + H2O => Phosphate + Thymidine in the cytosol. 5'-nucleotidase (dTMP) (EC 3.1.3.89), encoded by F960_RS02565 or F960_RS03980 or surE.
- ATP + DUMP <=> ADP + DUDP in the cytosol. Uridylate kinase (dUMP) (EC 2.7.4.9), encoded by tmk or pyrH.
- ATP + DUDP <=> ADP + DUTP in the cytosol. Nucleoside-diphosphate kinase (ATP:dUDP) (EC 2.7.4.6), encoded by adk or ndk.
- DCTP + H2O => DCMP + H+ + Diphosphate in the cytosol. Nucleoside triphosphate pyrophosphorylase (dctp) (EC 3.6.1.65), encoded by mazG or F960_RS15480.
- DCMP + H2O => Deoxycytidine + Phosphate in the cytosol. 5'-nucleotidase (dCMP) (EC 3.1.3.89), encoded by F960_RS03980 or surE.
- CTP + H2O => CMP + H+ + Diphosphate in the cytosol. Nucleoside triphosphate pyrophosphorylase (ctp) (EC 3.6.1.8), encoded by mazG.
- 2 GTP => 2 Diphosphate + Cyclic diguanosine monophosphate in the cytosol. Diguanylate cyclase, encoded by F960_RS00960 or WP_004857120.1 or F960_RS03105 or F960_RS06205 or WP_004863695.1 or F960_RS10650 or F960_RS11135 or F960_RS11810 or F960_RS13720 or F960_RS19425.
- GTP + 2 H2O => GMP + 2 H+ + 2 Phosphate in the cytosol. GTP diphosphohydrolase (EC 3.6.1.5), encoded by F960_RS13105.
- GTP + H+ + H2O => Ammonium + XTP in the cytosol. GTP amine hydrolysis (spontaneous), spontaneous (no gene).
- H2O + XTP => H+ + Diphosphate + Xanthosine 5'-phosphate in the cytosol. Nucleoside triphosphate pyrophosphorylase (xtp) (EC 3.6.1.66), encoded by rdgB.
- GTP => 3',5'-Cyclic GMP + Diphosphate in the cytosol. Guanylate cyclase (EC 4.6.1.2), encoded by F960_RS17235.
- 3',5'-Cyclic GMP + H2O => GMP + H+ in the cytosol. 3',5'-cyclic-nucleotide phosphodiesterase (EC 3.1.4.35), encoded by cpdA.
- H2O + 5-Phosphoguanylyl(3->5)guanosine => 2 GMP + H+ in the cytosol. Linear diguanylate phosphodiesterase, no gene assigned.
- H+ + Malonate semialdehyde + Nicotinamide adenine dinucleotide phosphate - reduced => 3-Hydroxypropanoate + Nicotinamide adenine dinucleotide phosphate in the cytosol. Malonic semialdehyde reductase (EC 1.1.1.298), encoded by F960_RS13280.
- ATP + GDP <=> ADP + GTP in the cytosol. Nucleoside-diphosphate kinase (ATP:GDP) (EC 2.7.4.6), encoded by adk or ndk.
- ATP + UDP <=> ADP + UTP in the cytosol. Nucleoside-diphosphate kinase (ATP:UDP) (EC 2.7.4.6), encoded by adk or ndk.
- H2O + UTP => H+ + Diphosphate + UMP in the cytosol. Nucleoside triphosphate pyrophosphorylase (utp) (EC 3.6.1.8), encoded by mazG.
- ATP + H+ + Nicotinate D-ribonucleotide <=> Deamino-NAD+ + Diphosphate in the cytosol. Nicotinate-nucleotide adenylyltransferase (EC 2.7.7.18), encoded by F960_RS10905.
- CMP + H2O => Cytidine + Phosphate in the cytosol. 5'-nucleotidase (CMP) (EC 3.1.3.91), encoded by F960_RS03980 or surE.
- AMP + H2O => Adenosine + Phosphate in the cytosol. 5'-nucleotidase (AMP) (EC 3.1.3.5), encoded by F960_RS03980 or surE.
- Adenosine + H+ + H2O => Inosine + Ammonium in the cytosol. Adenosine deaminase (EC 3.5.4.4), encoded by F960_RS06875.
- Adenosine + ATP => ADP + AMP + H+ in the cytosol. Adenosine kinase (EC 2.7.1.74), encoded by F960_RS05625 or adk.
- GTP + H2O => GDP + H+ + Phosphate in the cytosol. Nucleoside-triphosphatase (GTP) (EC 3.6.5.6), encoded by rsgA.
- GTP + H2O => GMP + H+ + Diphosphate in the cytosol. Nucleoside triphosphate pyrophosphorylase (gtp) (EC 3.6.1.8), encoded by mazG or F960_RS07460.
- ATP + H2O => AMP + H+ + Diphosphate in the cytosol. Nucleoside triphosphate pyrophosphorylase (atp) (EC 3.6.1.8), encoded by mazG.
- ADP + Reduced thioredoxin => DADP + H2O + Oxidized thioredoxin in the cytosol. Ribonucleoside-diphosphate reductase (ADP) (EC 1.17.4.1), encoded by trxC or trxA or (F960_RS15225 and F960_RS15220).
- ATP + DAMP <=> ADP + DADP in the cytosol. Deoxyadenylate kinase (EC 2.7.4.3), encoded by adk or F960_RS10330.
- ATP + DADP <=> ADP + DATP in the cytosol. Nucleoside-diphosphate kinase (ATP:dADP) (EC 2.7.4.6), encoded by adk or ndk.
- DATP + H+ + H2O => DITP + Ammonium in the cytosol. DATP amine hydrolysis (spontaneous), spontaneous (no gene).
- DITP + H2O => DIMP + H+ + Diphosphate in the cytosol. Nucleoside triphosphate pyrophosphorylase (ditp) (EC 3.6.1.66), encoded by mazG or rdgB.
- DIMP + H2O => Deoxyinosine + Phosphate in the cytosol. 5'-nucleotidase (dIMP), encoded by surE.
- DATP + H2O => DAMP + H+ + Diphosphate in the cytosol. Nucleoside triphosphate pyrophosphorylase (datp) (EC 3.6.1.19), encoded by mazG or F960_RS01275.
- DAMP + H2O => Deoxyadenosine + Phosphate in the cytosol. 5'-nucleotidase (dAMP) (EC 3.1.3.89), encoded by F960_RS03980 or surE.
- Deoxyadenosine + H+ + H2O => Deoxyinosine + Ammonium in the cytosol. Deoxyadenosine deaminase (EC 3.5.4.4), encoded by F960_RS06875.
- GDP + Reduced thioredoxin => DGDP + H2O + Oxidized thioredoxin in the cytosol. Ribonucleoside-diphosphate reductase (GDP) (EC 1.17.4.1), encoded by trxC or trxA or (F960_RS15225 and F960_RS15220).
- ATP + DGMP <=> ADP + DGDP in the cytosol. Deoxyguanylate kinase (dGMP:ATP) (EC 2.7.4.8), encoded by gmk.
- ATP + DGDP <=> ADP + DGTP in the cytosol. Nucleoside-diphosphate kinase (ATP:dGDP) (EC 2.7.4.6), encoded by adk or ndk.
- DGTP + H2O => DGMP + H+ + Diphosphate in the cytosol. Nucleoside triphosphate pyrophosphorylase (dgtp) (EC 3.6.1.19), encoded by mazG or F960_RS07460.
- DGMP + H2O => Deoxyguanosine + Phosphate in the cytosol. 5'-nucleotidase (dGMP) (EC 3.1.3.89), encoded by F960_RS03980 or surE.
- DGTP + H2O => Deoxyguanosine + Inorganic triphosphate in the cytosol. Nucleoside triphosphate tripolyhydrolase (EC 3.1.5.1), encoded by F960_RS14915.
- Reduced thioredoxin + UDP => DUDP + H2O + Oxidized thioredoxin in the cytosol. Ribonucleoside-diphosphate reductase (UDP) (EC 1.17.4.1), encoded by trxC or trxA or (F960_RS15225 and F960_RS15220).

Genes: F960_RS03980, F960_RS06875, adk, F960_RS12790, F960_RS17235, F960_RS05625, WP_035374088.1, F960_RS03220, tadA, cmk, F960_RS10330, dcd, gmk, F960_RS00960, WP_004857120.1, F960_RS03105, F960_RS06205, WP_004863695.1, F960_RS10650, F960_RS11135, F960_RS11810, F960_RS13720, F960_RS19425, tmk, mazG, dut, F960_RS15480, F960_RS13105, F960_RS15325, guaD, hpt, F960_RS13280, ndk, F960_RS10905, F960_RS02565, surE, rsgA, F960_RS07460, rdgB, F960_RS01275, F960_RS14915, cpdA, trxC, trxA, F960_RS15225, F960_RS15220, F960_RS01160, F960_RS05215, pyrH, upp, F960_RS17995